# Quorum sensing - Sphingobacterium faecium
KEGG pathway sfae02024
Organism: Sphingobacterium faecium (Prokaryotes > Bacteria > Bacteroidota > Sphingobacterium)
Derived from the reference map by orthology, which does not show that the pathway is active here.
Class: Cellular Processes > Cellular community - prokaryotes

Genes:
* MUK51_16830: anthranilate synthase component I family protein [K01657; EC 4.1.3.27]
* MUK51_16840: aminodeoxychorismate/anthranilate synthase component II [K01658; EC 4.1.3.27]
* MUK51_12920: long-chain fatty acid--CoA ligase [K01897; EC 6.2.1.3]
* MUK51_13475: long-chain fatty acid--CoA ligase [K01897; EC 6.2.1.3]
* MUK51_12135: glycoside hydrolase family 26 protein [K01218; EC 3.2.1.78]
* ribD (MUK51_11820): bifunctional diaminohydroxyphosphoribosylaminopyrimidine deaminase/5-amino-6-(5-phosphoribosylamino)uracil reductase RibD [K11752; EC 3.5.4.26, 1.1.1.193]
* MUK51_02150: TolC family protein [K18139]
* MUK51_03315: TolC family protein [K18139]
* MUK51_12170: efflux transporter outer membrane subunit [K18139]
* MUK51_13505: TolC family protein [K18139]
* MUK51_17510: TolC family protein [K18139]
* MUK51_02920: peptidase domain-containing ABC transporter [K20344]
* MUK51_02915: HlyD family secretion protein [K20345]
* yidC (MUK51_01680): membrane protein insertase YidC [K03217]
* secDF (MUK51_03800): protein translocase subunit SecDF [K12257]
* secE (MUK51_14735): preprotein translocase subunit SecE [K03073]
* secG (MUK51_16945): preprotein translocase subunit SecG [K03075]
* secY (MUK51_16505): preprotein translocase subunit SecY [K03076]
* yajC (MUK51_04140): preprotein translocase subunit YajC [K03210]
* secA (MUK51_17960): preprotein translocase subunit SecA [K03070; EC 7.4.2.8]
* ftsY (MUK51_17860): signal recognition particle-docking protein FtsY [K03110]
* ffh (MUK51_15030): signal recognition particle protein [K03106; EC 3.6.5.4]
* MUK51_02535: phospholipase C, phosphocholine-specific [K01114; EC 3.1.4.3]
